Organism: Mucilaginibacter yixingensis. Proteins placed by automatic annotation (unreviewed entries).

Member: anhydro-N-acetylmuramic acid kinase (EC 2.7.1.170). Genes: anmK (C8P68_102279, A0A2T5JCR1)
  1,6-anhydro-N-acetyl-beta-muramate + ATP + H2O = N-acetyl-D-muramate 6-phosphate + ADP + H(+) [RHEA:24952]

Pathway: 1,6-anhydro-N-acetylmuramate degradation (amino-sugar metabolism) in Mucilaginibacter yixingensis.
